CTP biosynthesis via salvage pathway in Mucor lusitanicus CBS 277.49

Class: Pyrimidine metabolism. Proteins placed by automatic annotation (unreviewed entries).

Sub-pathway: CTP from cytidine
Step 1 of 3: uridine/cytidine kinase (EC 2.7.1.48). Genes: MUCCIDRAFT_105638 (A0A168Q4A2)
  uridine + ATP = UMP + ADP + H(+) [RHEA:16825]
  cytidine + ATP = CMP + ADP + H(+) [RHEA:24674]
